One subsystem of AGORA2 Collinsella aerofaciens ERR1022282, a genome-scale metabolic model of Collinsella aerofaciens ERR1022282, version 2.01: 12 reactions and 12 genes.

reaction | equation | compartment | EC | gene rule | PMID
S-adenosylhomocysteine nucleosidase reversible | S-Adenosyl-L-homocysteine + Water ⇌ Adenine + S-Ribosyl-L-homocysteine | cytosol | 3.2.2.9 | ERR1022282.contigs.RAST.CDS.1421 and ERR1022282.contigs.RAST.CDS.1421 | -
S-ribosylhomocysteine cleavage enzyme | S-Ribosyl-L-homocysteine → 4,5-dihydroxy-2,3-pentanedione + L-homocysteine | cytosol | 4.4.1.21 | ERR1022282.contigs.RAST.CDS.1560 | -
O-Acetyl-L-homoserine acetate-lyase | O-Acetyl-L-homoserine + Reduced thioredoxin + thiosulfate(2-) ⇌ Acetate + proton + L-homocysteine + Sulfite + Oxidized thioredoxin | cytosol | 2.5.1.49 | ERR1022282.contigs.RAST.CDS.1144 or ERR1022282.contigs.RAST.CDS.1928 | -
cysteine synthase (Thiosulfate) | O-Acetyl-L-serine + Reduced thioredoxin + thiosulfate(2-) ⇌ Acetate + L-cysteine + proton + Sulfite + Oxidized thioredoxin | cytosol | 2.5.1.47 | ERR1022282.contigs.RAST.CDS.586 | -
5-MethyltetrahydrofolateL-homocysteine S-methyltransferase | 5-Methyltetrahydrofolate + L-homocysteine ⇌ proton + L-methionine + 5,6,7,8-Tetrahydrofolate | cytosol | 2.1.1.13 | (ERR1022282.contigs.RAST.CDS.355 or ERR1022282.contigs.RAST.CDS.707) or ERR1022282.contigs.RAST.CDS.356 | -
Methionine Adenosyltransferase | ATP + Water + L-methionine → S-Adenosyl-L-methionine + hydrogenphosphate + Diphosphate | cytosol | 2.5.1.6 | ERR1022282.contigs.RAST.CDS.1055 | -
O-acetylhomoserine (thiol)-lyase | O-Acetyl-L-homoserine + Hydrogen sulfide → Acetate + proton + L-homocysteine | cytosol | 2.5.1.49 | ERR1022282.contigs.RAST.CDS.1928 or ERR1022282.contigs.RAST.CDS.1144 | -
homoserine O-succinyltransferase | L-homoserine + Succinyl-CoA → Coenzyme A + O-Succinyl-L-homoserine | cytosol | 2.3.1.46 | ERR1022282.contigs.RAST.CDS.1441 | -
O-succinylhomoserine lyase (H2S), irreversible | Hydrogen sulfide + O-Succinyl-L-homoserine → proton + L-homocysteine + Succinate | cytosol | 4.2.99.9 | ERR1022282.contigs.RAST.CDS.1928 or ERR1022282.contigs.RAST.CDS.1144 | -
Serine acetyltransferase (EC 2.3.1.30) | Acetyl-CoA + L-serine → O-Acetyl-L-serine + Coenzyme A | cytosol | 2.3.1.30 | ERR1022282.contigs.RAST.CDS.774 | -
cysteine synthase | O-Acetyl-L-serine + Hydrogen sulfide → Acetate + L-cysteine + proton | cytosol | 2.5.1.47 | ERR1022282.contigs.RAST.CDS.586 | -
L-Serine Ammonia-Lyase Ec:4.3.1.17 | L-serine → Ammonium + Pyruvate | cytosol | 4.3.1.17 | unknown gene and ERR1022282.contigs.RAST.CDS.1054 | -

Subsystem: Methionine and cysteine metabolism